A KEGG organism pathway
Organism: Candidatus Arsenophonus nilaparvatae HZAU 001
Projected from a reference pathway through KEGG orthologs, so not all of it need apply to this organism.
Only part of this genome's gene assignments is listed here.

Reactions
  L-Glutamate => L-Glutamyl-tRNA(Glu). tRNA(Glu) + L-Glutamate + ATP <=> L-Glutamyl-tRNA(Glu) + Diphosphate + AMP (R05578, EC 6.1.1.17). Catalysed by glutamyl-tRNA synthetase: gltX (WH390_03550).
  L-Glutamyl-tRNA(Glu) => (S)-4-Amino-5-oxopentanoate. L-Glutamyl-tRNA(Glu) + NADPH + H+ <=> (S)-4-Amino-5-oxopentanoate + tRNA(Glu) + NADP+ (R04109, EC 1.2.1.70). Catalysed by glutamyl-tRNA reductase: hemA (WH390_05645).

Name of this pathway: Porphyrin metabolism - Candidatus Arsenophonus nilaparvatae HZAU 001
KEGG pathway aniv00860
Class: Metabolism > Metabolism of cofactors and vitamins
